# Limonene and pinene degradation - Rhodococcus triatomae
KEGG pathway rtm00903
Organism: Rhodococcus triatomae (Prokaryotes > Bacteria > Actinomycetota > Rhodococcus)
Derived from the reference map by orthology, which does not show that the pathway is active here.
Class: Metabolism > Metabolism of terpenoids and polyketides

Reactions:
Perillyl aldehyde => Perillic acid. Perillyl aldehyde + H2O + NAD+ <=> Perillic acid + NADH + H+ (R06366, EC 1.2.1.3). Catalysed by aldehyde dehydrogenase (NAD+): G4H71_12775.
Limonene-1,2-epoxide => Limonene-1,2-diol. Limonene-1,2-epoxide + H2O <=> Limonene-1,2-diol (R05784, EC 3.3.2.8). Catalysed by limonene-1,2-epoxide hydrolase: G4H71_09710.
(4S)-Limonene-1,2-epoxide => (1R,2R,4S)-Limonene-1,2-diol. (4S)-Limonene-1,2-epoxide + H2O <=> (1R,2R,4S)-Limonene-1,2-diol (R09387, EC 3.3.2.8). Catalysed by limonene-1,2-epoxide hydrolase: G4H71_09710.
